Pathway: Autophagy - animal - Zootermopsis nevadensis (dampwood termite)
KEGG pathway zne04140
Organism: Zootermopsis nevadensis (dampwood termite) (Eukaryotes > Animals > Insects > other Insecta)
The steps and any description are KEGG's general ones. This genome's genes are matched to them by orthology.
Class: Cellular Processes > Transport and catabolism

Interactions and regulation (reference wiring, genes placed by orthology)
* 110829699 [INS] group (110829699 [INS], 110832106 [INS], 110832107 [INS], 110832108 [INS]) activates chico.
* 110829699 [INS] group indirectly activates Ras85D group (Ras85D, Ras64B, 110839079 [KRAS], 110839080 [KRAS], 110837997 [MRAS]).
* chico activates Pi3K92E/110831146 [PIK3R1_2_3]/110834562 [PIK3R1_2_3].
* Pi3K92E/110831146 [PIK3R1_2_3]/110834562 [PIK3R1_2_3] activates Phosphatidylinositol-3,4,5-trisphosphate by phosphorylation.
* Phosphatidylinositol-3,4,5-trisphosphate activates 110834503 [PDPK1].
* 110834503 [PDPK1] activates Akt by phosphorylation.
* Akt inhibits the complex of gig + Tsc1 by phosphorylation.
* The complex of gig + Tsc1 inhibits Rheb.
* Rheb activates the complex of raptor + mTor + Lst8.
* The complex of raptor + mTor + Lst8 activates Tap42 and S6k.
* The complex of raptor + mTor + Lst8 inhibits Atg1 and Atg13 by phosphorylation.
* S6k indirectly inhibits chico.
* Tap42 activates mts.
* mts inhibits Atg1 by dephosphorylation.
* Atg1 activates Atg2/110832408 [ATG2], 110830972 [RB1CC1], Atg13, Atg6 and 110833496 [AMBRA1] by phosphorylation.
* Atg1 activates Atg14.
* Atg1 binds Atg101/110841168 [ATG101].
* Atg13 activates Atg9, Atg14 and Tango5.
* Atg13 binds 110830972 [RB1CC1] and Atg101/110841168 [ATG101].
* 110830972 [RB1CC1] activates 110827976 [ATG16L1].
* Tango5 activates Atg6.
* Atg6 activates 110830552 [NRBF2] and Pi3K59F.
* 110830552 [NRBF2] activates Pi3K59F.
* Pi3K59F activates 1-Phosphatidyl-D-myo-inositol by phosphorylation.
* Atg14 activates 110830552 [NRBF2].
* Atg14 binds Atg6.
* Atg2/110832408 [ATG2] binds Atg18a/110838114 [WDR45]/110829237 [WDR45].
* Atg18a/110838114 [WDR45]/110829237 [WDR45] activates 110827976 [ATG16L1].
* 110833496 [AMBRA1] activates Atg6 by phosphorylation.
* 110833496 [AMBRA1] activates 110826527 [TRAF6].
* 110826527 [TRAF6] activates Atg1 by ubiquitination.
* Ras85D group indirectly activates 110834503 [PDPK1].
* Pten inhibits Phosphatidylinositol-3,4,5-trisphosphate by dephosphorylation.
* Dsor1 activates rl by phosphorylation.
* rl activates the complex of gig + Tsc1 by phosphorylation.
* 110831255 [C9ORF72] activates Rab8/Rab39.
* Rab8/Rab39 binds GDP.
* Rab8/Rab39 binds GTP.
* Rab8/Rab39 activates ref(2)P.
* 110828747 [RAB1A] activates 110831255 [C9ORF72].
* 110831255 [C9ORF72] binds Atg1, Atg13 and 110830972 [RB1CC1].
* 110835163 [HIF1A] indirectly activates BNIP3.
* BNIP3 inhibits Rheb and 110829820 [BCL2].
* 110829820 [BCL2] inhibits Atg6.
* The complex of RagA-B + RagC-D activates the complex of raptor + mTor + Lst8.
* Lst8 binds mTor.
* Lkb1 activates AMPKalpha by phosphorylation.
* AMPKalpha activates the complex of gig + Tsc1 by phosphorylation.
* AMPKalpha inhibits raptor by phosphorylation.
* raptor binds mTor.
* 110840767 [CAMKK2] activates AMPKalpha by phosphorylation.
* 110836178 [MAP3K7] activates AMPKalpha by phosphorylation.
* Pka-C1 inhibits AMPKalpha, Atg1, Atg13 and Atg8a/110833331 [MAP1LC] by phosphorylation.
* Itpr inhibits Atg6.
* TP53INP activates Tango5 and Atg8a/110833331 [MAP1LC].
* Syx17 activates Atg14.
* Spt20 activates Atg9.
* EndoB activates Uvrag and Atg9.
* Uvrag indirectly inhibits Atg14.
* Uvrag activates Rubicon and Atg6.
* Rubicon indirectly inhibits Pi3K59F.
* Ire1 indirectly activates bsk.
* bsk inhibits 110829820 [BCL2] by phosphorylation.
* 110830966 [DAPK] activates Atg6 by phosphorylation.
* 110833040 [HMGB1] activates Atg6.
* Vps15 activates Pi3K59F.
* 110830811 [MTMR3_4] inhibits 1-Phosphatidyl-1D-myo-inositol 3-phosphate by dephosphorylation.
* 1-Phosphatidyl-1D-myo-inositol 3-phosphate activates Atg18a/110838114 [WDR45]/110829237 [WDR45] and 110826905 [ZFYVE1].
* EDTP inhibits 1-Phosphatidyl-1D-myo-inositol 3-phosphate by dephosphorylation.
* Atg7 activates Atg12 and Atg8a/110833331 [MAP1LC].
* Atg12 binds Atg5.
* Atg10 activates Atg12.
* 110827976 [ATG16L1] binds the complex of Atg5 + Atg12.
* 110835056 [RAB33B] activates 110827976 [ATG16L1].
* The complex of Atg12 + Atg5 + 110827976 [ATG16L1] activates Atg3.
* The complex of Atg12 + Atg5 + 110827976 [ATG16L1] indirectly activates Atg8a/110833331 [MAP1LC].
* Atg3 activates Atg8a/110833331 [MAP1LC].
* Atg4b/Atg4a activates Atg8a/110833331 [MAP1LC].
* Phosphatidylethanolamine binds Atg8a/110833331 [MAP1LC].
* Atg8a/110833331 [MAP1LC] binds ref(2)P group (ref(2)P, bchs, 110828818 [NBR1], 110830012 [CALCOCO2], 110829537 [TAX1BP1], 110840784 [WDFY3]).
* ref(2)P group binds RpL40/RpS27A/110835200 [RP-S27Ae].
* Syx17 binds Snap29.
* Ykt6/110831319 [YKT6] binds Snap29.
* Snap29 binds Syx7.
* Atg8a/110833331 [MAP1LC] binds Epg5, Plekhm1, Vps11 group (Vps11, Vps16A, dor, car, Vps39, lt), Bruce and Grasp65.
* Epg5 binds Rab7.
* Vps11 group binds Rab7.
* Plekhm1 binds Rab7.

Genes
* 110829699: LIRP-like [K04526]
* 110832106: LIRP-like [K04526]
* 110832107: LIRP-like [K04526]
* 110832108: LIRP-like [K04526]
* chico (110835233): insulin receptor substrate 2 isoform X1 [K16172]
* Pi3K92E (110828562): phosphatidylinositol 4,5-bisphosphate 3-kinase catalytic subunit delta isoform [K00922; EC 2.7.1.153]
* 110831146: phosphatidylinositol 3-kinase regulatory subunit alpha-like isoform X1 [K02649]
* 110834562: phosphatidylinositol 3-kinase regulatory subunit gamma-like [K02649]
* 110834503: 3-phosphoinositide-dependent protein kinase 1 isoform X1 [K06276; EC 2.7.11.1]
* Akt (110839136): RAC serine/threonine-protein kinase isoform X1 [K04456; EC 2.7.11.1]
* Pten (110831106): phosphatidylinositol 3,4,5-trisphosphate 3-phosphatase and dual-specificity protein phosphatase PTEN [K01110; EC 3.1.3.16, 3.1.3.48, 3.1.3.67]
* 110839079: GTPase HRas [K07827]
* 110839080: GTPase HRas [K07827]
* Ras85D (110839890): GTPase HRas [K07827]
* 110837997: ras-related protein M-Ras-like [K07831]
* Ras64B (110833376): ras-like protein 2 [K07830]
* Dsor1 (110829818): dual specificity mitogen-activated protein kinase kinase dSOR1 isoform X1 [K04368; EC 2.7.12.2]
* rl (110827503): mitogen-activated protein kinase 1 [K04371; EC 2.7.11.24]
* 110835163: endothelial PAS domain-containing protein 1-like isoform X1 [K08268]
* gig (110832471): tuberin [K07207]
* Tsc1 (110828006): hamartin [K07206]
* BNIP3 (110829053): BCL2/adenovirus E1B 19 kDa protein-interacting protein 3 [K15464]
* Rheb (110836908): GTP-binding protein Rheb homolog [K07208]
* raptor (110832472): regulatory-associated protein of mTOR [K07204]
* mTor (110840625): serine/threonine-protein kinase mTOR [K07203; EC 2.7.11.1]
* Lst8 (110840894): target of rapamycin complex subunit lst8 isoform X1 [K08266]
* S6k (110838355): ribosomal protein S6 kinase beta-2-like isoform X1 [K04688; EC 2.7.11.1]
* Tap42 (110827996): immunoglobulin-binding protein 1 isoform X1 [K17606]
* mts (110831023): serine/threonine-protein phosphatase 2A catalytic subunit alpha isoform isoform X1 [K04382; EC 3.1.3.16]
* Atg1 (110840817): serine/threonine-protein kinase unc-51 [K08269; EC 2.7.11.1]
* Atg13 (110836260): autophagy-related protein 13 homolog isoform X1 [K08331]
* Atg101 (110833013): autophagy-related protein 101-like [K19730]
* 110841168: autophagy-related protein 101-like [K19730]
* 110830972: RB1-inducible coiled-coil protein 1 isoform X1 [K17589]
* 110832408: autophagy-related protein 2 homolog A-like [K17906]
* Atg2 (110834415): autophagy-related protein 2 homolog B-like isoform X1 [K17906]
* Atg18a (110832477): WD repeat domain phosphoinositide-interacting protein 2 isoform X1 [K17908]
* 110838114: WD repeat domain phosphoinositide-interacting protein 3 [K22991]
* 110829237: WD repeat domain phosphoinositide-interacting protein 4-like isoform X1 [K22991]
* Atg9 (110834029): autophagy-related protein 9A isoform X1 [K17907]
* Spt20 (110832992): uncharacterized threonine-rich GPI-anchored glycoprotein PJ4664.02 isoform X1 [K21245]
* 110831255: guanine nucleotide exchange C9orf72 homolog [K23609]
* Rab8 (110830488): ras-related protein Rab-8A-like [K07901]
* Rab39 (110834711): ras-related protein Rab-39B [K07925]
* ref(2)P (110830632): sequestosome-1 [K14381]
* IKKepsilon (110836419): serine/threonine-protein kinase TBK1 [K05410; EC 2.7.11.10]
* 110828747: ras-related protein Rab-1A [K07874]
* RagA-B (110837558): ras-related GTP-binding protein A [K16185]
* RagC-D (110832680): ras-related GTP-binding protein C isoform X1 [K16186]
* Lkb1 (110832701): serine/threonine-protein kinase STK11 [K07298; EC 2.7.11.1]
* AMPKalpha (110828230): 5'-AMP-activated protein kinase catalytic subunit alpha-2-like [K07198; EC 2.7.11.31]
* Pka-C1 (110838038): cAMP-dependent protein kinase catalytic subunit [K04345; EC 2.7.11.11]
* bsk (110831056): stress-activated protein kinase JNK isoform X1 [K04440; EC 2.7.11.24]
* 110829820: apoptosis regulator Bcl-2-like [K02161]
* Atg6 (110830760): beclin-1-like protein [K08334]
* 110830552: nuclear receptor-binding factor 2-like isoform X1 [K21246]
* Vps15 (110834890): phosphoinositide 3-kinase regulatory subunit 4 isoform X1 [K08333; EC 2.7.11.1]
* Pi3K59F (110837047): phosphatidylinositol 3-kinase catalytic subunit type 3 [K00914; EC 2.7.1.137]
* Atg14 (110828587): beclin 1-associated autophagy-related key regulator isoform X1 [K17889]
* 110833496: uncharacterized protein LOC110833496 isoform X1 [K17985]
* 110826527: TNF receptor-associated factor 6 isoform X1 [K03175; EC 2.3.2.27]
* TP53INP (110834674): tumor protein p53-inducible nuclear protein 2 [K21247]
* Tango5 (110829447): vacuole membrane protein 1 isoform X1 [K21248]
* Syx17 (110828468): syntaxin-17 isoform X1 [K08491]
* Uvrag (110837769): UV radiation resistance-associated gene protein isoform X1 [K21249]
* EndoB (110826680): endophilin-B1 [K11248]
* Rubicon (110836082): run domain Beclin-1-interacting and cysteine-rich domain-containing protein isoform X1 [K19330]
* 110840767: serine/threonine-protein kinase STE20-like [K07359; EC 2.7.11.17]
* 110836178: mitogen-activated protein kinase kinase kinase 7 isoform X1 [K04427; EC 2.7.11.25]
* Ire1 (110837643): serine/threonine-protein kinase/endoribonuclease IRE1 [K08852; EC 2.7.11.1, 3.1.26.-]
* Itpr (110831932): inositol 1,4,5-trisphosphate receptor [K04958]
* 110830966: death-associated protein kinase 1-like [K08803; EC 2.7.11.1]
* 110833040: high mobility group protein B2-like [K10802]
* Gcn2 (110839198): eIF-2-alpha kinase GCN2 isoform X1 [K16196; EC 2.7.11.1]
* 110830811: myotubularin-related protein 3-like isoform X1 [K18082; EC 3.1.3.48, 3.1.3.64, 3.1.3.95]
* EDTP (110835698): myotubularin-related protein 14 [K18086; EC 3.1.3.64, 3.1.3.95]
* 110826905: zinc finger FYVE domain-containing protein 1-like isoform X1 [K17603]
* Atg12 (110829957): autophagy protein 12-like [K08336]
* Atg5 (110838441): autophagy protein 5 isoform X1 [K08339]
* 110827976: autophagy-related protein 16-1 isoform X1 [K17890]
* Atg7 (110836570): ubiquitin-like modifier-activating enzyme ATG7 [K08337]
* Atg10 (110828683): ubiquitin-like-conjugating enzyme ATG10 [K17888]
* Atg3 (110836084): ubiquitin-like-conjugating enzyme ATG3 isoform X1 [K08343]
* 110835056: ras-related protein Rab-33B-like isoform X1 [K07920]
* Atg8a (110840790): gamma-aminobutyric acid receptor-associated protein [K08341]
* 110833331: microtubule-associated proteins 1A/1B light chain 3C-like isoform X1 [K10435]
* Atg4b (110827622): cysteine protease ATG4D isoform X1 [K08342; EC 3.4.22.-]
* Atg4a (110828169): cysteine protease ATG4B [K08342; EC 3.4.22.-]
* 110828818: uncharacterized protein LOC110828818 [K17987]
* 110830012: uncharacterized protein LOC110830012 isoform X1 [K21348]
* 110829537: tax1-binding protein 1 homolog isoform X1 [K21347]
* bchs (110839187): LOW QUALITY PROTEIN: WD repeat and FYVE domain-containing protein 3-like [K22262]
* 110840784: LOW QUALITY PROTEIN: WD repeat and FYVE domain-containing protein 3-like [K22262]
* RpL40 (110834921): ubiquitin-60S ribosomal protein L40 [K02927]
* 110835200: ubiquitin-like [K02977]
* RpS27A (110831851): ubiquitin-40S ribosomal protein S27a [K02977]
* Snap29 (110836594): synaptosomal-associated protein 29 [K08509]
* Ykt6 (110831313): synaptobrevin homolog YKT6-like [K08516]
* 110831319: synaptobrevin homolog YKT6-like [K08516]
* Syx7 (110835817): syntaxin-7 isoform X1 [K08488]
* Epg5 (110829265): ectopic P granules protein 5 homolog [K23883]
* Plekhm1 (110834584): uncharacterized protein LOC110834584 isoform X1 [K23282]
* Vps11 (110828184): LOW QUALITY PROTEIN: vacuolar protein sorting-associated protein 11 homolog [K20179]
* Vps16A (110829918): vacuolar protein sorting-associated protein 16 homolog [K20180]
* dor (110829985): vacuolar protein sorting-associated protein 18 homolog [K20181]
* car (110839433): vacuolar protein sorting-associated protein 33A [K20182]
* Vps39 (110832836): vam6/Vps39-like protein isoform X1 [K20183]
* lt (110837407): vacuolar protein sorting-associated protein 41 homolog [K20184]
* Bruce (110835551): baculoviral IAP repeat-containing protein 6-like [K10586; EC 2.3.2.23]
* Grasp65 (110841025): Golgi reassembly-stacking protein 2 [K26797]
* Rab7 (110841201): ras-related protein rab7 [K07897; EC 3.6.5.2]
* 110838153: lysosomal aspartic protease-like isoform X1 [K01379; EC 3.4.23.5]
* 110838168: lysosomal aspartic protease-like isoform X1 [K01379; EC 3.4.23.5]
* 110837825: aspartic protease Bla g 2-like [K01379; EC 3.4.23.5]
* CtsL1 (110836278): cathepsin L [K01365; EC 3.4.22.15]
* CtsB (110830373): cathepsin B [K01363; EC 3.4.22.1]
